D-Amino acid metabolism - Mycetocola zhujimingii
KEGG pathway myl00470
Organism: Mycetocola zhujimingii (Prokaryotes > Bacteria > Actinomycetota > Mycetocola)
Derived from the reference map by orthology, which does not show that the pathway is active here.
Class: Metabolism > Metabolism of other amino acids

[Reactions]
- L-Alanine <=> D-Alanine (R00401, EC 5.1.1.1). Catalysed by alanine racemase: alr (C3E77_11380).
- D-Alanine => D-Alanyl-D-alanine. ATP + 2 D-Alanine <=> ADP + Orthophosphate + D-Alanyl-D-alanine (R01150, EC 6.3.2.4). Catalysed by D-alanine-D-alanine ligase: C3E77_09130, C3E77_15090.
- D-Glutamine => D-Glutamate. D-Glutamine + H2O <=> D-Glutamate + Ammonia (R01579, EC 3.5.1.2). Catalysed by glutaminase: C3E77_05560; phosphoribosylformylglycinamidine synthase subunit PurQ / glutaminase: C3E77_12540.
- D-Glutamate => UDP-N-acetylmuramoyl-L-alanyl-D-glutamate. ATP + UDP-N-acetylmuramoyl-L-alanine + D-Glutamate <=> ADP + Orthophosphate + UDP-N-acetylmuramoyl-L-alanyl-D-glutamate (R02783, EC 6.3.2.9). Catalysed by UDP-N-acetylmuramoylalanine--D-glutamate ligase: C3E77_06460.
- L-Glutamate <=> D-Glutamate (R00260, EC 5.1.1.3). Catalysed by glutamate racemase: C3E77_09555.
- LL-2,6-Diaminoheptanedioate <=> meso-2,6-Diaminoheptanedioate (R02735, EC 5.1.1.7). Catalysed by diaminopimelate epimerase: C3E77_05015.
- meso-2,6-Diaminoheptanedioate => L-Lysine. meso-2,6-Diaminoheptanedioate <=> L-Lysine + CO2 (R00451, EC 4.1.1.20). Catalysed by diaminopimelate decarboxylase: lysA (C3E77_04200).
